Aminobenzoate degradation - Halomonas binhaiensis
KEGG pathway hbh00627
Organism: Halomonas binhaiensis (Prokaryotes > Bacteria > other Gammaproteobacteria > Halomonas)
Projected from a reference pathway through KEGG orthologs, so not all of it need apply to this organism.
Class: Metabolism > Xenobiotics biodegradation and metabolism

## Reactions
- Benzoyl phosphate => Benzoate. Benzoyl phosphate + H2O <=> Benzoate + Orthophosphate (R01421, EC 3.6.1.7). Catalysed by acylphosphatase: E4T21_10110.
- 4-Hydroxy-3-methoxy-benzaldehyde => Vanillate. 4-Hydroxy-3-methoxy-benzaldehyde + NAD+ + H2O <=> Vanillate + NADH + H+ (R05699, EC 1.2.1.67). Catalysed by vanillin dehydrogenase: E4T21_12280.
- Vanillate => 3,4-Dihydroxybenzoate. Vanillate + Oxygen + NADH + H+ <=> 3,4-Dihydroxybenzoate + NAD+ + H2O + Formaldehyde (R05274, EC 1.14.13.82). Catalysed by vanillate monooxygenase: E4T21_20970; vanillate monooxygenase ferredoxin subunit: E4T21_20965.
- 4-Hydroxybenzaldehyde => 4-Hydroxybenzoate. 4-Hydroxybenzaldehyde + NAD+ + H2O <=> 4-Hydroxybenzoate + NADH + H+ (R01293, EC 1.2.1.28). Catalysed by benzaldehyde dehydrogenase (NAD): E4T21_09785.
- (S)-4-Hydroxymandelate => 4-Hydroxyphenylglyoxylate. (S)-4-Hydroxymandelate + Acceptor <=> 4-Hydroxyphenylglyoxylate + Reduced acceptor (R04160, EC 1.1.99.31). Catalysed by (S)-mandelate dehydrogenase: E4T21_15460.
- (S)-Mandelate => alpha-Oxo-benzeneacetic acid. (S)-Mandelate + FMN <=> alpha-Oxo-benzeneacetic acid + Reduced FMN (R07664, EC 1.1.99.31). Catalysed by (S)-mandelate dehydrogenase: E4T21_15460.
- Benzaldehyde => Benzoate. Benzaldehyde + NAD+ + H2O <=> Benzoate + NADH + H+ (R01419, EC 1.2.1.28). Catalysed by benzaldehyde dehydrogenase (NAD): E4T21_09785.
- Phenol => 4-Hydroxybenzoate. 4-Hydroxybenzoate <=> Phenol + CO2 (R01238, EC 4.1.1.61). Catalysed by flavin prenyltransferase: E4T21_07955.
- Benzamide => Benzoate. Benzamide + H2O <=> Benzoate + Ammonia (R05590, EC 3.5.1.4). Catalysed by amidase: E4T21_07655, E4T21_18330.
